3-deoxy-D-manno-octulosonate biosynthesis in Seleniivibrio woodruffii

Class: Carbohydrate biosynthesis. Proteins placed by automatic annotation (unreviewed entries).

Sub-pathway: 3-deoxy-D-manno-octulosonate from D-ribulose 5-phosphate
Step 2 of 3: 3-deoxy-8-phosphooctulonate synthase (EC 2.5.1.55). Genes: kdsA (C8D98_2345, A0A4V2PRN2)
  D-arabinose 5-phosphate + phosphoenolpyruvate + H2O = 3-deoxy-alpha-D-manno-2-octulosonate-8-phosphate + phosphate [RHEA:14053]
